Organism: Paraburkholderia bryophila. Proteins placed by automatic annotation (unreviewed entries).

Member: ribonucleoside-diphosphate reductase (EC 1.17.4.1). Genes: GGD40_003042 (A0A7Y9WND3), GGD40_003043 (A0A7Z0AZ44)
  a 2'-deoxyribonucleoside 5'-diphosphate + [thioredoxin]-disulfide + H2O = a ribonucleoside 5'-diphosphate + [thioredoxin]-dithiol [RHEA:23252]

Pathway: DNA replication (genetic information processing) in Paraburkholderia bryophila.
